# Cell wall organisation > hemicellulose > mixed-linked glucan > D-glucan synthase (CSLH)

Organism: Calamus simplicifolius
Source: MapMan bin assignment (PLAZA 5.0)

Genes assigned to this bin (3):
- CALSI_Maker00010168
- CALSI_Maker00019499
- CALSI_Maker00031164

Identifier: 21.2.4.2
Parent bin: Cell wall organisation > hemicellulose > mixed-linked glucan
